Organism: Halarchaeum grantii. Proteins placed by automatic annotation (unreviewed entries).

Member: tRNA-guanine(15) transglycosylase (EC 2.4.2.48). Genes: tgtA (GCM10009037_09020, A0A830F7Q1)
  guanosine(15) in tRNA + 7-cyano-7-carbaguanine = 7-cyano-7-carbaguanosine(15) in tRNA + guanine [RHEA:43164]
Other members. Genes: GCM10009037_08980 (A0A830EV23)

Pathway: archaeosine-tRNA biosynthesis (trna modification) in Halarchaeum grantii.
